A KEGG organism pathway
Organism: Christiangramia sp. OXR-203 (Prokaryotes > Bacteria > Bacteroidota > Christiangramia)
The steps and any description are KEGG's general ones. This genome's genes are matched to them by orthology.
Only part of this genome's gene assignments is listed here.

Reactions:
  UDP-N-acetyl-alpha-D-glucosamine => UDP-N-acetyl-3-(1-carboxyvinyl)-D-glucosamine. Phosphoenolpyruvate + UDP-N-acetyl-alpha-D-glucosamine <=> UDP-N-acetyl-3-(1-carboxyvinyl)-D-glucosamine + Orthophosphate (R00660, EC 2.5.1.7). Catalysed by UDP-N-acetylglucosamine 1-carboxyvinyltransferase: murA (T8I65_08830).

Name of this pathway: Peptidoglycan biosynthesis - Christiangramia sp. OXR-203
KEGG pathway chrn00550
Class: Metabolism > Glycan biosynthesis and metabolism
